Pathway: RNA degradation - Salinicoccus sp. HZC-1
KEGG pathway sahz03018
Organism: Salinicoccus sp. HZC-1 (Prokaryotes > Bacteria > Bacilli > Salinicoccus)
The steps and any description are KEGG's general ones. This genome's genes are matched to them by orthology.
Only part of this genome's gene assignments is listed here.
Class: Genetic Information Processing > Folding, sorting and degradation

Genes
pfkA (ACKRAT_07950): 6-phosphofructokinase 1 [K00850; EC 2.7.1.11]
pnp (ACKRAT_05490): polyribonucleotide nucleotidyltransferase [K00962; EC 2.7.7.8]
eno (ACKRAT_02440): enolase 1/2/3 [K01689; EC 4.2.1.11]
rho (ACKRAT_12180): transcription termination factor Rho [K03628]
recQ (ACKRAT_02160): ATP-dependent DNA helicase RecQ [K03654; EC 5.6.2.4]
hfq (ACKRAT_05625): host factor-I protein [K03666]
dnaK (ACKRAT_06375): molecular chaperone DnaK [K04043]
groL (ACKRAT_11790): chaperonin GroEL [K04077; EC 5.6.1.7]
rnr (ACKRAT_02455): ribonuclease R [K12573; EC 3.1.13.1]
rny (ACKRAT_05545): ribonucrease Y [K18682; EC 3.1.-.-]
